KBase model GCF_000153165.2: Phenylalanine metabolism
Organism: Maribacter sp. HTCC2170
5 reactions and 8 genes.
The model file names no subsystems; reactions are grouped by the subsystem or pathway that their identifiers have in BiGG, VMH, KEGG or MetaCyc, so a group may be only a fragment of its pathway.

- H2O + H+ + 2-Phenylacetamide ⇌ NH3 + PACT in the cytosol. 2-phenylacetamide amidohydrolase (EC 3.5.1.4), encoded by FB2170_RS08390.
- L-Phenylalanine + H+ → CO2 + Phenethylamine in the cytosol. L-phenylalanine carboxy-lyase (phenylethylamine-forming) (EC 4.1.1.28, 4.1.1.53), encoded by FB2170_RS14945 and FB2170_RS16615 and FB2170_RS16715.
- NAD + 4 H+ + (3S)-3-Hydroxyadipyl-CoA ⇌ NADH + 3-Oxoadipyl-CoA in the cytosol. (S)-3-hydroxyacyl-CoA:NAD+ oxidoreductase (EC 1.1.1.157, 1.1.1.35), encoded by FB2170_RS14865.
- 2-Oxoglutarate + L-Phenylalanine ⇌ L-Glutamate + Phenylpyruvate in the cytosol. L-Phenylalanine:2-oxoglutarate aminotransferase (EC 2.6.1.1, 2.6.1.5, 2.6.1.57), encoded by FB2170_RS00995 or FB2170_RS11980.
- O2 + Phenylpyruvate → CO2 + 2-Hydroxyphenylacetate in the cytosol. Phenylpyruvate:oxygen oxidoreductase (hydroxylating,decarboxylating) (EC 1.13.11.27), encoded by FB2170_RS08310.

Genes: FB2170_RS08390, FB2170_RS08310, FB2170_RS14945, FB2170_RS16615, FB2170_RS16715, FB2170_RS14865, FB2170_RS00995, FB2170_RS11980